One subsystem of AGORA2 Bifidobacterium ruminantium DSM 6489, a genome-scale metabolic model of Bifidobacterium ruminantium DSM 6489, version 2.01: 21 reactions and 17 genes.

1. alcohol dehydrogenase (ethanol), EC 1.1.1.1, 1.1.1.71
   Ethanol + NAD+ ⇌ Acetaldehyde + H+ + NADH  (cytosol)
   Genes: g.239970.CDS.1496 or g.239970.CDS.1496
   Rhea 25293; KEGG R00754; MetaNetX MNXR95725

2. Enolase, EC 4.2.1.11
   D-Glycerate 2-phosphate ⇌ H2O + Phosphoenolpyruvate  (cytosol)
   Genes: g.239970.CDS.84
   Rhea 10167; KEGG R00658; MetaNetX MNXR97932

3. Pyruvate Kinase, EC 2.7.1.40
   ADP + H+ + Phosphoenolpyruvate → ATP + Pyruvate  (cytosol)
   Genes: g.239970.CDS.926
   Rhea 18160; KEGG R00200; MetaNetX MNXR103371

4. L-Lactate Dehydrogenase, EC 1.1.1.27
   L-lactate + NAD+ ⇌ H+ + NADH + Pyruvate  (cytosol)
   Genes: g.239970.CDS.186 or g.239970.CDS.186
   Rhea 23447; KEGG R00703; MetaNetX MNXR101040

5. fructose-1-phosphate kinase, EC 2.7.1.56
   ATP + D-Fructose 1-phosphate → ADP + D-Fructose 1,6-bisphosphate + H+  (cytosol)
   Genes: g.239970.CDS.726
   MetaNetX MNXR2301

6. Fructose-Bisphosphate Aldolase, EC 4.1.2.13
   D-Fructose 1,6-bisphosphate ⇌ Dihydroxyacetone phosphate + Glyceraldehyde 3-phosphate  (cytosol)
   Genes: g.239970.CDS.1533
   Rhea 14732; KEGG R01068; MetaNetX MNXR99459

7. Triose-Phosphate Isomerase, EC 5.3.1.1
   Dihydroxyacetone phosphate ⇌ Glyceraldehyde 3-phosphate  (cytosol)
   Genes: g.239970.CDS.767
   KEGG R01015; MetaNetX MNXR104918

8. Glyceraldehyde-3-Phosphate Dehydrogenase, EC 1.2.1.12, 1.2.1.59
   Glyceraldehyde 3-phosphate + NAD+ + phosphate ⇌ 3-Phospho-D-glyceroyl phosphate + H+ + NADH  (cytosol)
   Genes: g.239970.CDS.712
   Rhea 10303; KEGG R01061; MetaNetX MNXR100040

9. Acylphosphatase, EC 3.6.1.7
   3-Phospho-D-glyceroyl phosphate + H2O → 3-Phospho-D-glycerate + H+ + phosphate  (cytosol)
   Genes: g.239970.CDS.23
   KEGG R01515; MetaNetX MNXR95410

10. Phosphoglycerate Kinase, EC 2.7.2.3
   3-Phospho-D-glycerate + ATP ⇌ 3-Phospho-D-glyceroyl phosphate + ADP  (cytosol)
   Genes: g.239970.CDS.911
   Rhea 14804; KEGG R01512; MetaNetX MNXR102538

11. Phosphoglycerate Mutase, EC 5.4.2.1, 5.4.2.11, 5.4.2.12
   D-Glycerate 2-phosphate ⇌ 3-Phospho-D-glycerate  (cytosol)
   Genes: g.239970.CDS.1024
   Rhea 15904; KEGG R01518; MetaNetX MNXR102547

12. glucose-1-phosphate adenylyltransferase, EC 2.7.7.27
   ATP + D-Glucose 1-phosphate + H+ → ADP alpha-D-glucoside(2-) + Diphosphate  (cytosol)
   Genes: unknown gene and g.239970.CDS.398
   MetaNetX MNXR33815

13. Hexokinase (D-Glucose:ATP), EC 2.7.1.1, 2.7.1.2
   ATP + D-glucose → ADP + D-Glucose 6-phosphate + H+  (cytosol)
   Rhea 17828; KEGG R00299; MetaNetX MNXR100612

14. alpha-D-Glucose 6-phosphate ketol-isomerase, EC 5.3.1.9
   D-Glucose 6-phosphate ⇌ beta-D-glucose 6-phosphate  (cytosol)
   Genes: g.239970.CDS.1420
   MetaNetX MNXR69084

15. beta-D-Glucose 6-phosphate ketol-isomerase, EC 5.3.1.9
   beta-D-glucose 6-phosphate ⇌ D-Fructose 6-phosphate  (cytosol)
   Genes: g.239970.CDS.1420
   MetaNetX MNXR82946

16. Phosphofructokinase, EC 2.7.1.11
   ATP + D-Fructose 6-phosphate → ADP + D-Fructose 1,6-bisphosphate + H+  (cytosol)
   MetaNetX MNXR102507

17. Glucose-6-Phosphate Isomerase, EC 5.3.1.9
   D-Glucose 6-phosphate ⇌ D-Fructose 6-phosphate  (cytosol)
   Genes: g.239970.CDS.1420
   MetaNetX MNXR102535

18. Phosphoglucomutase, EC 5.4.2.2, 5.4.2.5, 5.4.2.8
   D-Glucose 1-phosphate ⇌ D-Glucose 6-phosphate  (cytosol)
   Genes: g.239970.CDS.1455 or g.239970.CDS.803
   KEGG R08639; MetaNetX MNXR102548

19. pyruvate dehydrogenase (dihydrolipoamide dehydrogenase), EC 1.8.1.4
   dihydrolipoamide + NAD+ → H+ + lipoamide + NADH  (cytosol)
   Genes: g.239970.CDS.810
   MetaNetX MNXR55548

20. Phosphoenolpyruvate Carboxykinase (GTP), EC 4.1.1.32
   GTP + Oxaloacetate → CO2 + GDP + Phosphoenolpyruvate  (cytosol)
   Genes: g.239970.CDS.1537
   MetaNetX MNXR69652

21. Phosphofructokinase, EC 2.7.1.11
   ATP + D-Tagatose 6-phosphate → ADP + H+ + D-Tagatose 1,6-biphosphate  (cytosol)
   Genes: g.239970.CDS.726
   MetaNetX MNXR4173

Genes: g.239970.CDS.23, g.239970.CDS.1496, g.239970.CDS.84, g.239970.CDS.1533, g.239970.CDS.726, g.239970.CDS.1420, g.239970.CDS.712, g.239970.CDS.398, g.239970.CDS.186, g.239970.CDS.810, g.239970.CDS.1537, g.239970.CDS.911, g.239970.CDS.1024, g.239970.CDS.1455, g.239970.CDS.803, g.239970.CDS.926, g.239970.CDS.767

Subsystem: Glycolysis/gluconeogenesis